Organism: Geomonas paludis RG22, genome GCF_023221575.1 (Thermodesulfobacteriota); 6 of 9 orthologous groups of one pathway present.

- FolE2, GTP cyclohydrolase II (COG1469; EC 3.5.4.16): M1B72_RS02145 (WP_183349376.1, 265 aa), M1B72_RS02675 (WP_183350366.1, 266 aa)
- NIF3, GTP cyclohydrolase II (COG0327; EC 3.5.4.16): M1B72_RS19350 (WP_183345283.1, 372 aa)
- FolK, 7,8-dihydro-6-hydroxymethylpterin-pyrophosphokinase (COG0801; EC 2.7.6.3): M1B72_RS18645 (WP_248646728.1, 162 aa)
- FolP, Dihydropteroate synthase (COG0294; EC 2.5.1.15): M1B72_RS13285 (WP_183347437.1, 278 aa)
- FolC, Folylpolyglutamate synthase/Dihydrofolate synthase (COG0285; EC 6.3.2.12;EC 6.3.2.17): M1B72_RS16950 (WP_183349541.1, 424 aa)
- FolA, Dihydrofolate reductase (COG0262; EC 1.5.1.3): M1B72_RS07000 (WP_248647047.1, 186 aa), M1B72_RS14185 (WP_183348582.1, 307 aa)
Not found in this genome: FolE (COG0302), PhoA (COG1785), FolB (COG1539)

Pathway or system: Folate biosynthesis.
